L-proline biosynthesis in Sphingopyxis bauzanensis

Class: Amino-acid biosynthesis. Proteins placed by automatic annotation (unreviewed entries).

Sub-pathway: L-glutamate 5-semialdehyde from L-glutamate
Step 1 of 2: glutamate 5-kinase (EC 2.7.2.11). Genes: proB (CDQ92_20215, A0A246JIP0)
  L-glutamate + ATP = L-glutamyl 5-phosphate + ADP [RHEA:14877]
Step 2 of 2: glutamate-5-semialdehyde dehydrogenase (EC 1.2.1.41). Genes: proA (CDQ92_15875, A0A246JP73)
  L-glutamate 5-semialdehyde + phosphate + NADP(+) = L-glutamyl 5-phosphate + NADPH + H(+) [RHEA:19541]

Sub-pathway: L-proline from L-glutamate 5-semialdehyde
Step 1 of 1: pyrroline-5-carboxylate reductase (EC 1.5.1.2). Genes: proC (CDQ92_10725, A0A246JWM4)
  L-proline + NADP(+) = (S)-1-pyrroline-5-carboxylate + NADPH + 2 H(+) [RHEA:14109]
  L-proline + NAD(+) = (S)-1-pyrroline-5-carboxylate + NADH + 2 H(+) [RHEA:14105]
